Organism: Mus musculus (translated from human by orthology)

Regulation collected from pathway and interaction resources:
1. Ar (Androgen receptor) regulates transcription of [this gene product] [HTRIdb; PMID 20610535]
2. Foxp3 (Forkhead box protein P3) regulates transcription of [this gene product] [HTRIdb; PMID 20554955]

Target: Evi2b
Identifier: Q8VD58
Protein name: Protein EVI2B